Organism: Arcobacter acticola. Proteins placed by automatic annotation (unreviewed entries).

Sub-pathway: 1-deoxy-D-xylulose 5-phosphate from D-glyceraldehyde 3-phosphate and pyruvate
Step 1 of 1: 1-deoxy-D-xylulose-5-phosphate synthase (EC 2.2.1.7). Genes: dxs (AACT_2722, A0A6M8EI50)
  D-glyceraldehyde 3-phosphate + pyruvate + H(+) = 1-deoxy-D-xylulose 5-phosphate + CO2 [RHEA:12605]

Pathway: 1-deoxy-D-xylulose 5-phosphate biosynthesis (metabolic intermediate biosynthesis) in Arcobacter acticola.
